Organism: Populus trichocarpa
Source: MapMan bin assignment (PLAZA 5.0)

Genes assigned to this bin (2):
- LOC7485915 (dihydrolipoyl dehydrogenase 2, chloroplastic)
- LOC7489415 (dihydrolipoyl dehydrogenase 2, chloroplastic)

MapMan bin: Lipid metabolism > fatty acid biosynthesis > acetyl-CoA generation > plastidial pyruvate dehydrogenase complex > dihydrolipoamide dehydrogenase component E3
Identifier: 5.1.2.2.3
Parent bin: Lipid metabolism > fatty acid biosynthesis > acetyl-CoA generation > plastidial pyruvate dehydrogenase complex
